Purine metabolism in Flavisolibacter ginsengisoli DSM 18119
Subsystem of EMBL GEMs Flavisolibacter ginsengisoli DSM 18119, a genome-scale metabolic model of Flavisolibacter ginsengisoli DSM 18119. It holds 3 reactions and 2 genes.
The model file names no subsystems; reactions are grouped by the subsystem or pathway that their identifiers have in BiGG, VMH, KEGG or MetaCyc, so a group may be only a fragment of its pathway.

1. Allantoin transport in via proton symport (ALLTNt2r)
   Allantoin [extracellular space] + H+ [extracellular space] <-> Allantoin [cytosol] + H+ [cytosol]

2. Deoxyadenosine kinase (DADNK), EC 2.7.1.76
   ATP + Deoxyadenosine -> ADP + DAMP + H+  (cytosol)
   Genes: WP_072836181.1

3. Deoxyguanosine kinase (DGNSK), EC 2.7.1.113, 2.7.1.145, 2.7.1.74
   ATP + Deoxyguanosine -> ADP + DGMP + H+  (cytosol)
   Genes: WP_072837116.1